Xylan Metabolism in Sphaerochaeta pleomorpha str Grapes
Subsystem of EMBL GEMs Sphaerochaeta pleomorpha str Grapes, a genome-scale metabolic model of Sphaerochaeta pleomorpha str Grapes. It holds 4 reactions and 2 genes.
The model file names no subsystems; reactions are grouped by the subsystem or pathway that their identifiers have in BiGG, VMH, KEGG or MetaCyc, so a group may be only a fragment of its pathway.

1. Alpha-glucuronidase, de-branching xylan (GLCURS1)
   H2O + Xylan (4 backbone units, 1 glcur side chain) <=> D-Glucuronate + Xylotetraose  (cytosol)

2. Exo-xylosidase (XYLOS1)
   3 H2O + Xylotetraose <=> 4 D-Xylose  (cytosol)
   Genes: WP_014268945.1 or WP_014269888.1

3. Exo-xylosidase (XYLOS2)
   2 H2O + Xylotriose <=> 3 D-Xylose  (cytosol)
   Genes: WP_014268945.1 or WP_014269888.1

4. Exo-xylosidase (XYLOS3)
   H2O + Xylobiose <=> 2 D-Xylose  (cytosol)
   Genes: WP_014268945.1 or WP_014269888.1

Genes: WP_014268945.1, WP_014269888.1